# Nucleotide excision repair - Niallia circulans
KEGG pathway bcir03420
Organism: Niallia circulans (Prokaryotes > Bacteria > Bacilli > Niallia)
Projected from a reference pathway through KEGG orthologs, so not all of it need apply to this organism.
Class: Genetic Information Processing > Replication and repair

Genes:
  mfd (C2I06_19050): transcription-repair coupling factor [K03723; EC 5.6.2.4]
  C2I06_13495: excinuclease ABC subunit UvrA [K03701]
  C2I06_13500: excinuclease ABC subunit B [K03702]
  C2I06_11195: excinuclease ABC subunit UvrC [K03703]
  C2I06_22860: DNA helicase UvrC [K03703]
  C2I06_00790: ATP-dependent DNA helicase Rep [K03657; EC 5.6.2.4]
  pcrA (C2I06_21790): DNA helicase PcrA [K03657; EC 5.6.2.4]
  C2I06_11610: DNA helicase [K03657; EC 5.6.2.4]
  C2I06_05560: helicase [K03657; EC 5.6.2.4]
  ligA (C2I06_21795): NAD-dependent DNA ligase LigA [K01972; EC 6.5.1.2]
